EMBL GEMs Marinobacterium stanieri DSM 7027: Transport, Inner Membrane
Organism: Marinobacterium stanieri DSM 7027
131 reactions and 90 genes.
The model file names no subsystems; reactions are grouped by the subsystem or pathway that their identifiers have in BiGG, VMH, KEGG or MetaCyc, so a group may be only a fragment of its pathway.

reaction | equation | compartment | EC | gene rule | PMID
1,2 diacylglycerol transport via flipping (periplasm to cytoplasm, n-C16:1) | 1,2-Diacyl-sn-glycerol (dihexadec-9-enoyl, n-C16:1) [periplasm] => 1,2-Diacyl-sn-glycerol (dihexadec-9-enoyl, n-C16:1) [cytosol] | several | - | - | -
2-Acyl-sn-glycero-3-phosphoethanolamine (n-C12:0) transporter via facilitated diffusion (periplasm) | 2-Acyl-sn-glycero-3-phosphoethanolamine (n-C12:0) [periplasm] => 2-Acyl-sn-glycero-3-phosphoethanolamine (n-C12:0) [cytosol] | several | - | - | -
2-Acyl-sn-glycero-3-phosphoethanolamine (n-C14:0) transporter via facilitated diffusion (periplasm) | 2-Acyl-sn-glycero-3-phosphoethanolamine (n-C14:0) [periplasm] => 2-Acyl-sn-glycero-3-phosphoethanolamine (n-C14:0) [cytosol] | several | - | - | -
2-Acyl-sn-glycero-3-phosphoethanolamine (n-C14:1) transporter via facilitated diffusion (periplasm) | 2-Acyl-sn-glycero-3-phosphoethanolamine (n-C14:1) [periplasm] => 2-Acyl-sn-glycero-3-phosphoethanolamine (n-C14:1) [cytosol] | several | - | - | -
2-Acyl-sn-glycero-3-phosphoethanolamine (n-C16:1) transporter via facilitated diffusion (periplasm) | 2-Acyl-sn-glycero-3-phosphoethanolamine (n-C16:1) [periplasm] => 2-Acyl-sn-glycero-3-phosphoethanolamine (n-C16:1) [cytosol] | several | - | - | -
2-Acyl-sn-glycero-3-phosphoethanolamine (n-C18:1) transporter via facilitated diffusion (periplasm) | 2-Acyl-sn-glycero-3-phosphoethanolamine (n-C18:1) [periplasm] => 2-Acyl-sn-glycero-3-phosphoethanolamine (n-C18:1) [cytosol] | several | - | - | -
2-Acyl-sn-glycero-3-phosphoglycerol (n-C12:0) transporter via facilitated diffusion (periplasm) | 2-Acyl-sn-glycero-3-phosphoglycerol (n-C12:0) [periplasm] => 2-Acyl-sn-glycero-3-phosphoglycerol (n-C12:0) [cytosol] | several | - | - | -
2-Acyl-sn-glycero-3-phosphoglycerol (n-C14:0) transporter via facilitated diffusion (periplasm) | 2-Acyl-sn-glycero-3-phosphoglycerol (n-C14:0) [periplasm] => 2-Acyl-sn-glycero-3-phosphoglycerol (n-C14:0) [cytosol] | several | - | - | -
2-Acyl-sn-glycero-3-phosphoglycerol (n-C14:1) transporter via facilitated diffusion (periplasm) | 2-Acyl-sn-glycero-3-phosphoglycerol (n-C14:1) [periplasm] => 2-Acyl-sn-glycero-3-phosphoglycerol (n-C14:1) [cytosol] | several | - | - | -
2-Acyl-sn-glycero-3-phosphoglycerol (n-C16:0) transporter via facilitated diffusion (periplasm) | 2-Acyl-sn-glycero-3-phosphoglycerol (n-C16:0) [periplasm] => 2-Acyl-sn-glycero-3-phosphoglycerol (n-C16:0) [cytosol] | several | - | - | -
2-Acyl-sn-glycero-3-phosphoglycerol (n-C16:1) transporter via facilitated diffusion (periplasm) | 2-Acyl-sn-glycero-3-phosphoglycerol (n-C16:1) [periplasm] => 2-Acyl-sn-glycero-3-phosphoglycerol (n-C16:1) [cytosol] | several | - | - | -
2-Acyl-sn-glycero-3-phosphoglycerol (n-C18:0) transporter via facilitated diffusion (periplasm) | 2-Acyl-sn-glycero-3-phosphoglycerol (n-C18:0) [periplasm] => 2-Acyl-sn-glycero-3-phosphoglycerol (n-C18:0) [cytosol] | several | - | - | -
2-Acyl-sn-glycero-3-phosphoglycerol (n-C18:1) transporter via facilitated diffusion (periplasm) | 2-Acyl-sn-glycero-3-phosphoglycerol (n-C18:1) [periplasm] => 2-Acyl-sn-glycero-3-phosphoglycerol (n-C18:1) [cytosol] | several | - | - | -
3,4DHBZ1t LPAREN pp RPAREN | H+ [periplasm] + 3,4-Dihydroxybenzoate [periplasm] <=> H+ [cytosol] + 3,4-Dihydroxybenzoate [cytosol] | several | - | WP_076460938.1 | -
4-hydroxybenzoaldehyde transport in via proton symport  (periplasm) | H+ [periplasm] + 4-Hydroxybenzaldehyde [periplasm] => H+ [cytosol] + 4-Hydroxybenzaldehyde [cytosol] | several | - | - | -
4 hydroxyphenylacetate transport in via proton symport periplasm | H+ [periplasm] + 4-Hydroxyphenylacetate [periplasm] => H+ [cytosol] + 4-Hydroxyphenylacetate [cytosol] | several | - | WP_010323889.1 | -
Acetate reversible transport via proton symport (periplasm) | Acetate [periplasm] + H+ [periplasm] <=> Acetate [cytosol] + H+ [cytosol] | several | - | WP_010325311.1 | -
Na+/Acetate symport (periplasm) | Acetate [periplasm] + Sodium [periplasm] <=> Acetate [cytosol] + Sodium [cytosol] | several | - | WP_010325311.1 | -
Adenine transport via proton symport (reversible) (periplasm) | Adenine [periplasm] + H+ [periplasm] <=> Adenine [cytosol] + H+ [cytosol] | several | - | WP_076460219.1 | -
L-alanine transport via ABC system (periplasm) | ATP [cytosol] + H2O [cytosol] + L-Alanine [periplasm] => ADP [cytosol] + L-Alanine [cytosol] + H+ [cytosol] + Phosphate [cytosol] | several | - | (WP_010322639.1 and WP_010322640.1 and WP_010322643.1 and WP_076463384.1 and WP_076463386.1) or (WP_010322639.1 and WP_010322643.1 and WP_076460024.1 and WP_076463384.1 and WP_076463386.1) | -
D-alanyl-D-alanine (DalaDala) transport via ABC system (periplasm) | ATP [cytosol] + H2O [cytosol] + D-Alanyl-D-alanine [periplasm] => ADP [cytosol] + D-Alanyl-D-alanine [cytosol] + H+ [cytosol] + Phosphate [cytosol] | several | - | WP_010322746.1 and WP_010322747.1 and WP_010322748.1 and WP_010322749.1 and WP_076463938.1 | -
Arsenite transporter via sodium antiport (periplasm) | Arsenite [cytosol] + Sodium [periplasm] => Sodium [cytosol] + Arsenite [periplasm] | several | - | WP_076459924.1 | -
L-aspartate transport via ABC system (periplasm) | ATP [cytosol] + H2O [cytosol] + L-Aspartate [periplasm] => ADP [cytosol] + L-Aspartate [cytosol] + H+ [cytosol] + Phosphate [cytosol] | several | 3.6.3.21 | WP_076465398.1 and WP_076465401.1 and WP_076465404.1 and WP_083703157.1 | -
Butanol transport via proton symport (periplasm) | H+ [periplasm] + Butanol [periplasm] <=> H+ [cytosol] + Butanol [cytosol] | several | - | - | -
Butyrate transport via proton symport, reversible (periplasm) | Butyrate (n-C4:0) [periplasm] + H+ [periplasm] <=> Butyrate (n-C4:0) [cytosol] + H+ [cytosol] | several | - | WP_010325311.1 | -
Butyrate transport via sodium symport (periplasm) | Butyrate (n-C4:0) [periplasm] + Sodium [periplasm] => Butyrate (n-C4:0) [cytosol] + Sodium [cytosol] | several | - | WP_010325311.1 | -
Benzaldehyde transport in via proton symport (periplasm) | H+ [periplasm] + Benzaldehyde [periplasm] => H+ [cytosol] + Benzaldehyde [cytosol] | several | - | - | -
L-Cysteinylglycine (Cys-Gly) transport via ABC system (periplasm) | ATP [cytosol] + H2O [cytosol] + Cys-Gly [periplasm] => ADP [cytosol] + Cys-Gly [cytosol] + H+ [cytosol] + Phosphate [cytosol] | several | - | WP_010322746.1 and WP_010322747.1 and WP_010322748.1 and WP_010322749.1 and WP_076463938.1 | -
Choline transport via ABC system (periplasm) | ATP [cytosol] + H2O [cytosol] + Choline [periplasm] => ADP [cytosol] + Choline [cytosol] + H+ [cytosol] + Phosphate [cytosol] | several | - | (WP_010323720.1 and WP_010323721.1 and WP_010323723.1) or (WP_010323721.1 and WP_010323723.1 and WP_076461929.1) | -
CO2 transporter via diffusion (periplasm) | CO2 [periplasm] <=> CO2 [cytosol] | several | - | none (spontaneous) | -
Cytosine transport in via proton symport (periplasm) | Cytosine [periplasm] + H+ [periplasm] => Cytosine [cytosol] + H+ [cytosol] | several | - | WP_076460641.1 | -
D-alanine transport in via proton symport (periplasm) | D-Alanine [periplasm] + H+ [periplasm] => D-Alanine [cytosol] + H+ [cytosol] | several | - | - | -
Ethanesulfonate transport via ABC system (periplasm) | ATP [cytosol] + H2O [cytosol] + Ethanesulfonate [periplasm] => ADP [cytosol] + Ethanesulfonate [cytosol] + H+ [cytosol] + Phosphate [cytosol] | several | - | WP_076460580.1 and WP_076460582.1 and WP_076461292.1 | -
Ethanol reversible transport via diffusion (periplasm) | Ethanol [periplasm] <=> Ethanol [cytosol] | several | - | none (spontaneous) | -
Fatty-acid--CoA ligase (isobutanoate transport via vectoral Co-A coupling) | ATP [cytosol] + CoA [cytosol] + H+ [periplasm] + Isobutyrate [periplasm] => AMP [cytosol] + H+ [cytosol] + Diphosphate [cytosol] + Isobutyryl-CoA [cytosol] | several | - | - | -
Iron (II) transport via ABC system (GTP) (periplasm) | GTP [cytosol] + H2O [cytosol] + Fe2+ [periplasm] => Fe2+ [cytosol] + GDP [cytosol] + H+ [cytosol] + Phosphate [cytosol] | several | - | WP_076463556.1 | -
Iron (III) transport via ABC system (GTP) (periplasm) | GTP [cytosol] + H2O [cytosol] + Fe3+ [periplasm] => Fe3+ [cytosol] + GDP [cytosol] + H+ [cytosol] + Phosphate [cytosol] | several | - | WP_076463556.1 | -
Enterochelin transport2 via ABC system periplasm | ATP [cytosol] + Enterochelin [cytosol] + H2O [cytosol] => ADP [cytosol] + H+ [cytosol] + Phosphate [cytosol] + Enterochelin [periplasm] | several | - | WP_076465255.1 | -
Sn-glycerol-3-phosphocholine transport via ABC system (periplasm) | ATP [cytosol] + H2O [cytosol] + Sn-Glycero-3-phosphocholine [periplasm] => ADP [cytosol] + Sn-Glycero-3-phosphocholine [cytosol] + H+ [cytosol] + Phosphate [cytosol] | several | - | WP_010324912.1 and WP_076463041.1 and WP_076463042.1 and WP_076463187.1 | -
Sn-glycerol-3-phosphoethanolamine transport via ABC system (periplasm) | ATP [cytosol] + H2O [cytosol] + Sn-Glycero-3-phosphoethanolamine [periplasm] => ADP [cytosol] + Sn-Glycero-3-phosphoethanolamine [cytosol] + H+ [cytosol] + Phosphate [cytosol] | several | - | WP_010324912.1 and WP_076463041.1 and WP_076463042.1 and WP_076463187.1 | -
Sn-glycerol-3-phosphoglycerol transport via ABC system (periplasm) | ATP [cytosol] + H2O [cytosol] + Glycerophosphoglycerol [periplasm] => ADP [cytosol] + Glycerophosphoglycerol [cytosol] + H+ [cytosol] + Phosphate [cytosol] | several | - | WP_010324912.1 and WP_076463041.1 and WP_076463042.1 and WP_076463187.1 | -
Sn-glycerol-3-phosphoethanolamine transport via ABC system (periplasm) | ATP [cytosol] + H2O [cytosol] + Sn-Glycero-3-phospho-1-inositol [periplasm] => ADP [cytosol] + Sn-Glycero-3-phospho-1-inositol [cytosol] + H+ [cytosol] + Phosphate [cytosol] | several | - | WP_010324912.1 and WP_076463041.1 and WP_076463042.1 and WP_076463187.1 | -
Sn-glycerol-3-phosphoserine transport via ABC system (periplasm) | ATP [cytosol] + H2O [cytosol] + Glycerophosphoserine [periplasm] => ADP [cytosol] + Glycerophosphoserine [cytosol] + H+ [cytosol] + Phosphate [cytosol] | several | - | WP_010324912.1 and WP_076463041.1 and WP_076463042.1 and WP_076463187.1 | -
D-galacturonate transport via proton symport, reversible (periplasm) | D-Galacturonate [periplasm] + H+ [periplasm] <=> D-Galacturonate [cytosol] + H+ [cytosol] | several | - | WP_076460918.1 | -
D-glucuronate transport via proton symport, reversible (periplasm) | D-Glucuronate [periplasm] + H+ [periplasm] <=> D-Glucuronate [cytosol] + H+ [cytosol] | several | - | WP_076460918.1 | -
L-glutamine transport via ABC system (periplasm) | ATP [cytosol] + H2O [cytosol] + L-Glutamine [periplasm] => ADP [cytosol] + L-Glutamine [cytosol] + H+ [cytosol] + Phosphate [cytosol] | several | 3.6.3.21 | (WP_076460139.1 and WP_076460141.1) or (WP_010322086.1 and WP_076460765.1 and WP_076460766.1) | -
L-glutamate transport via ABC system (periplasm) | ATP [cytosol] + H2O [cytosol] + L-Glutamate [periplasm] => ADP [cytosol] + L-Glutamate [cytosol] + H+ [cytosol] + Phosphate [cytosol] | several | 3.6.3.21 | WP_076465398.1 and WP_076465401.1 and WP_076465404.1 and WP_083703157.1 | -
Sn-Glycerol 2-phosphate transport via ABC system (periplasm) | ATP [cytosol] + H2O [cytosol] + Glycerol 2-phosphate [periplasm] => ADP [cytosol] + Glycerol 2-phosphate [cytosol] + H+ [cytosol] + Phosphate [cytosol] | several | - | WP_010324912.1 and WP_076463041.1 and WP_076463042.1 and WP_076463187.1 | -
Sn-Glycerol 3-phosphate transport via ABC system (periplasm) | ATP [cytosol] + H2O [cytosol] + Glycerol 3-phosphate [periplasm] => ADP [cytosol] + Glycerol 3-phosphate [cytosol] + H+ [cytosol] + Phosphate [cytosol] | several | 3.6.3.20 | WP_010324912.1 and WP_076463041.1 and WP_076463042.1 and WP_076463187.1 | -
Glycerol transport via channel (periplasm) | Glycerol [cytosol] <=> Glycerol [periplasm] | several | - | none (spontaneous) | -
H2O transport via diffusion (periplasm) | H2O [periplasm] <=> H2O [cytosol] | several | - | none (spontaneous) | -
H2s transport (periplasm) | Hydrogen sulfide [cytosol] => Hydrogen sulfide [periplasm] | several | - | none (spontaneous) | -
Hydrogen transport diffusion (periplasm) | H2 [periplasm] <=> H2 [cytosol] | several | - | none (spontaneous) | -
L-histidine transport via ABC system (periplasm) | ATP [cytosol] + H2O [cytosol] + L-Histidine [periplasm] => ADP [cytosol] + H+ [cytosol] + L-Histidine [cytosol] + Phosphate [cytosol] | several | 3.6.3.21 | (WP_076460139.1 and WP_076460141.1) or (WP_076465398.1 and WP_076465401.1 and WP_076465404.1 and WP_083703157.1) | -
L-isoleucine transport via ABC system (periplasm) | ATP [cytosol] + H2O [cytosol] + L-Isoleucine [periplasm] => ADP [cytosol] + H+ [cytosol] + L-Isoleucine [cytosol] + Phosphate [cytosol] | several | - | (WP_076465398.1 and WP_076465401.1 and WP_076465404.1 and WP_083703157.1) or (WP_010322018.1 and WP_076462851.1 and WP_076463715.1 and WP_076463718.1 and WP_076463720.1) or (WP_010322639.1 and WP_010322640.1 and WP_010322643.1 and WP_076463384.1 and WP_076463386.1) or (WP_010322639.1 and WP_010322643.1 and WP_076460024.1 and WP_076463384.1 and WP_076463386.1) | -
Isethionate transport via ABC system (periplasm) | ATP [cytosol] + H2O [cytosol] + Isethionic acid [periplasm] => ADP [cytosol] + H+ [cytosol] + Isethionic acid [cytosol] + Phosphate [cytosol] | several | - | (WP_010324506.1 and WP_076460580.1 and WP_076460582.1) or (WP_076460580.1 and WP_076460582.1 and WP_076461292.1) | -
KDO(2)-lipid IV A transport via ABC system (periplasm) | ATP [cytosol] + H2O [cytosol] + KDO(2)-lipid IV(A) [cytosol] => ADP [cytosol] + H+ [cytosol] + Phosphate [cytosol] + KDO(2)-lipid IV(A) [periplasm] | several | - | WP_010324990.1 or WP_076461991.1 | -
L-leucine transport via ABC system (periplasm) | ATP [cytosol] + H2O [cytosol] + L-Leucine [periplasm] => ADP [cytosol] + H+ [cytosol] + L-Leucine [cytosol] + Phosphate [cytosol] | several | - | (WP_010322640.1 and WP_010322643.1 and WP_076463384.1 and WP_076463386.1) or (WP_076465398.1 and WP_076465401.1 and WP_076465404.1 and WP_083703157.1) or (WP_010322018.1 and WP_076462851.1 and WP_076463715.1 and WP_076463718.1 and WP_076463720.1) or (WP_010322639.1 and WP_010322640.1 and WP_010322643.1 and WP_076463384.1 and WP_076463386.1) or (WP_010322639.1 and WP_010322643.1 and WP_076460024.1 and WP_076463384.1 and WP_076463386.1) | -
Methanol reversible transport via diffusion (periplasm) | Methanol [periplasm] <=> Methanol [cytosol] | several | - | none (spontaneous) | -
L-methionine transport via ABC system (periplasm) | ATP [cytosol] + H2O [cytosol] + L-Methionine [periplasm] => ADP [cytosol] + H+ [cytosol] + L-Methionine [cytosol] + Phosphate [cytosol] | several | - | WP_076465398.1 and WP_076465401.1 and WP_076465404.1 and WP_083703157.1 | -
Methanesulfonate transport via ABC system (periplasm) | ATP [cytosol] + H2O [cytosol] + Methanesulfonate [periplasm] => ADP [cytosol] + H+ [cytosol] + Methanesulfonate [cytosol] + Phosphate [cytosol] | several | - | WP_076460580.1 and WP_076460582.1 and WP_076461292.1 | -
Ammonium transport out via K+ antiport (periplasm) | Potassium [cytosol] + Ammonium [periplasm] => Ammonium [cytosol] + Potassium [periplasm] | several | - | WP_010325362.1 | -
Oxalate:Formate antiporter (periplasm) | Formate [cytosol] + Oxalate [periplasm] <=> Oxalate [cytosol] + Formate [periplasm] | several | - | WP_010322824.1 | -
Phosphatidate transport via ABC system (n-C12:0, periplasm) | ATP [cytosol] + H2O [cytosol] + 1,2-didodecanoyl-sn-glycerol 3-phosphate [cytosol] => ADP [cytosol] + H+ [cytosol] + Phosphate [cytosol] + 1,2-didodecanoyl-sn-glycerol 3-phosphate [periplasm] | several | - | WP_010324990.1 or WP_076461991.1 | -
Phosphatidate transport via ABC system (n-C14:0, periplasm) | ATP [cytosol] + H2O [cytosol] + 1,2-ditetradecanoyl-sn-glycerol 3-phosphate [cytosol] => ADP [cytosol] + H+ [cytosol] + Phosphate [cytosol] + 1,2-ditetradecanoyl-sn-glycerol 3-phosphate [periplasm] | several | - | WP_010324990.1 or WP_076461991.1 | -
Phosphatidate transport via ABC system (n-C14:1, periplasm) | ATP [cytosol] + H2O [cytosol] + 1,2-ditetradec-7-enoyl-sn-glycerol 3-phosphate [cytosol] => ADP [cytosol] + H+ [cytosol] + Phosphate [cytosol] + 1,2-ditetradec-7-enoyl-sn-glycerol 3-phosphate [periplasm] | several | - | WP_010324990.1 or WP_076461991.1 | -
Phosphatidate transport via ABC system (n-C16:0, periplasm) | ATP [cytosol] + H2O [cytosol] + 1,2-dihexadecanoyl-sn-glycerol 3-phosphate [cytosol] => ADP [cytosol] + H+ [cytosol] + Phosphate [cytosol] + 1,2-dihexadecanoyl-sn-glycerol 3-phosphate [periplasm] | several | - | WP_010324990.1 or WP_076461991.1 | -
Phosphatidate transport via ABC system (n-C16:1, periplasm) | ATP [cytosol] + H2O [cytosol] + 1,2-dihexadec-9-enoyl-sn-glycerol 3-phosphate [cytosol] => ADP [cytosol] + H+ [cytosol] + Phosphate [cytosol] + 1,2-dihexadec-9-enoyl-sn-glycerol 3-phosphate [periplasm] | several | - | WP_010324990.1 or WP_076461991.1 | -
Phosphatidate transport via ABC system (n-C18:0, periplasm) | ATP [cytosol] + H2O [cytosol] + 1,2-dioctadecanoyl-sn-glycerol 3-phosphate [cytosol] => ADP [cytosol] + H+ [cytosol] + Phosphate [cytosol] + 1,2-dioctadecanoyl-sn-glycerol 3-phosphate [periplasm] | several | - | WP_010324990.1 or WP_076461991.1 | -
Phosphatidate transport via ABC system (n-C18:1, periplasm) | ATP [cytosol] + H2O [cytosol] + 1,2-dioctadec-11-enoyl-sn-glycerol 3-phosphate [cytosol] => ADP [cytosol] + H+ [cytosol] + Phosphate [cytosol] + 1,2-dioctadec-11-enoyl-sn-glycerol 3-phosphate [periplasm] | several | - | WP_010324990.1 or WP_076461991.1 | -
Phosphatidylethanolamine transport via ABC system (n-C12:0, periplasm) | ATP [cytosol] + H2O [cytosol] + Phosphatidylethanolamine (didodecanoyl, n-C12:0) [cytosol] => ADP [cytosol] + H+ [cytosol] + Phosphate [cytosol] + Phosphatidylethanolamine (didodecanoyl, n-C12:0) [periplasm] | several | - | WP_010324990.1 or WP_076461991.1 | -
Phosphatidylethanolamine transport via ABC system (n-C14:0, periplasm) | ATP [cytosol] + H2O [cytosol] + Phosphatidylethanolamine (ditetradecanoyl, n-C14:0) [cytosol] => ADP [cytosol] + H+ [cytosol] + Phosphate [cytosol] + Phosphatidylethanolamine (ditetradecanoyl, n-C14:0) [periplasm] | several | - | WP_010324990.1 or WP_076461991.1 | -
Phosphatidylethanolamine transport via ABC system (n-C14:1, periplasm) | ATP [cytosol] + H2O [cytosol] + Phosphatidylethanolamine (ditetradec-7-enoyl, n-C14:1) [cytosol] => ADP [cytosol] + H+ [cytosol] + Phosphate [cytosol] + Phosphatidylethanolamine (ditetradec-7-enoyl, n-C14:1) [periplasm] | several | - | WP_010324990.1 or WP_076461991.1 | -
Phosphatidylethanolamine transport via ABC system (n-C16:0, periplasm) | ATP [cytosol] + H2O [cytosol] + Phosphatidylethanolamine (dihexadecanoyl, n-C16:0) [cytosol] => ADP [cytosol] + H+ [cytosol] + Phosphate [cytosol] + Phosphatidylethanolamine (dihexadecanoyl, n-C16:0) [periplasm] | several | - | WP_010324990.1 or WP_076461991.1 | -
Phosphatidylethanolamine transport via ABC system (n-C16:1, periplasm) | ATP [cytosol] + H2O [cytosol] + Phosphatidylethanolamine (dihexadec-9enoyl, n-C16:1) [cytosol] => ADP [cytosol] + H+ [cytosol] + Phosphate [cytosol] + Phosphatidylethanolamine (dihexadec-9enoyl, n-C16:1) [periplasm] | several | - | WP_010324990.1 or WP_076461991.1 | -
Phosphatidylethanolamine transport via ABC system (n-C18:0, periplasm) | ATP [cytosol] + H2O [cytosol] + Phosphatidylethanolamine (dioctadecanoyl, n-C18:0) [cytosol] => ADP [cytosol] + H+ [cytosol] + Phosphate [cytosol] + Phosphatidylethanolamine (dioctadecanoyl, n-C18:0) [periplasm] | several | - | WP_010324990.1 or WP_076461991.1 | -
Phosphatidylethanolamine transport via ABC system (n-C18:1, periplasm) | ATP [cytosol] + H2O [cytosol] + Phosphatidylethanolamine (dioctadec-11-enoyl, n-C18:1) [cytosol] => ADP [cytosol] + H+ [cytosol] + Phosphate [cytosol] + Phosphatidylethanolamine (dioctadec-11-enoyl, n-C18:1) [periplasm] | several | - | WP_010324990.1 or WP_076461991.1 | -
Phosphatidylglycerol transport via ABC system (n-C12:0, periplasm) | ATP [cytosol] + H2O [cytosol] + Phosphatidylglycerol (didodecanoyl, n-C12:0) [cytosol] => ADP [cytosol] + H+ [cytosol] + Phosphate [cytosol] + Phosphatidylglycerol (didodecanoyl, n-C12:0) [periplasm] | several | - | WP_010324990.1 or WP_076461991.1 | -
Phosphatidylglycerol transport via ABC system (n-C14:0, periplasm) | ATP [cytosol] + H2O [cytosol] + Phosphatidylglycerol (ditetradecanoyl, n-C14:0) [cytosol] => ADP [cytosol] + H+ [cytosol] + Phosphate [cytosol] + Phosphatidylglycerol (ditetradecanoyl, n-C14:0) [periplasm] | several | - | WP_010324990.1 or WP_076461991.1 | -
Phosphatidylglycerol transport via ABC system (n-C14:1, periplasm) | ATP [cytosol] + H2O [cytosol] + Phosphatidylglycerol (ditetradec-7-enoyl, n-C14:1) [cytosol] => ADP [cytosol] + H+ [cytosol] + Phosphate [cytosol] + Phosphatidylglycerol (ditetradec-7-enoyl, n-C14:1) [periplasm] | several | - | WP_010324990.1 or WP_076461991.1 | -
Phosphatidylglycerol transport via ABC system (n-C16:0, periplasm) | ATP [cytosol] + H2O [cytosol] + Phosphatidylglycerol (dihexadecanoyl, n-C16:0) [cytosol] => ADP [cytosol] + H+ [cytosol] + Phosphate [cytosol] + Phosphatidylglycerol (dihexadecanoyl, n-C16:0) [periplasm] | several | - | WP_010324990.1 or WP_076461991.1 | -
Phosphatidylglycerol transport via ABC system (n-C16:1, periplasm) | ATP [cytosol] + H2O [cytosol] + Phosphatidylglycerol (dihexadec-9-enoyl, n-C16:1) [cytosol] => ADP [cytosol] + H+ [cytosol] + Phosphate [cytosol] + Phosphatidylglycerol (dihexadec-9-enoyl, n-C16:1) [periplasm] | several | - | WP_010324990.1 or WP_076461991.1 | -
Phosphatidylglycerol transport via ABC system (n-C18:0, periplasm) | ATP [cytosol] + H2O [cytosol] + Phosphatidylglycerol (dioctadecanoyl, n-C18:0) [cytosol] => ADP [cytosol] + H+ [cytosol] + Phosphate [cytosol] + Phosphatidylglycerol (dioctadecanoyl, n-C18:0) [periplasm] | several | - | WP_010324990.1 or WP_076461991.1 | -
Phosphatidylglycerol transport via ABC system (n-C18:1, periplasm) | ATP [cytosol] + H2O [cytosol] + Phosphatidylglycerol (dioctadec-11-enoyl, n-C18:1) [cytosol] => ADP [cytosol] + H+ [cytosol] + Phosphate [cytosol] + Phosphatidylglycerol (dioctadec-11-enoyl, n-C18:1) [periplasm] | several | - | WP_010324990.1 or WP_076461991.1 | -
Phosphatidylglycerophosphate transport via ABC system (n-C12:0, periplasm) | ATP [cytosol] + H2O [cytosol] + Phosphatidylglycerophosphate (didodecanoyl, n-C12:0) [cytosol] => ADP [cytosol] + H+ [cytosol] + Phosphate [cytosol] + Phosphatidylglycerophosphate (didodecanoyl, n-C12:0) [periplasm] | several | - | WP_010324990.1 or WP_076461991.1 | -
Phosphatidylglycerophosphate transport via ABC system (n-C14:0, periplasm) | ATP [cytosol] + H2O [cytosol] + Phosphatidylglycerophosphate (ditetradecanoyl, n-C14:0) [cytosol] => ADP [cytosol] + H+ [cytosol] + Phosphate [cytosol] + Phosphatidylglycerophosphate (ditetradecanoyl, n-C14:0) [periplasm] | several | - | WP_010324990.1 or WP_076461991.1 | -
Phosphatidylglycerophosphate transport via ABC system (n-C14:1, periplasm) | ATP [cytosol] + H2O [cytosol] + Phosphatidylglycerophosphate (ditetradec-7-enoyl, n-C14:1) [cytosol] => ADP [cytosol] + H+ [cytosol] + Phosphate [cytosol] + Phosphatidylglycerophosphate (ditetradec-7-enoyl, n-C14:1) [periplasm] | several | - | WP_010324990.1 or WP_076461991.1 | -
Phosphatidylglycerophosphate transport via ABC system (n-C16:0, periplasm) | ATP [cytosol] + H2O [cytosol] + Phosphatidylglycerophosphate (dihexadecanoyl, n-C16:0) [cytosol] => ADP [cytosol] + H+ [cytosol] + Phosphate [cytosol] + Phosphatidylglycerophosphate (dihexadecanoyl, n-C16:0) [periplasm] | several | - | WP_010324990.1 or WP_076461991.1 | -
Phosphatidylglycerophosphate transport via ABC system (n-C16:1, periplasm) | ATP [cytosol] + H2O [cytosol] + Phosphatidylglycerophosphate (dihexadec-9-enoyl, n-C16:1) [cytosol] => ADP [cytosol] + H+ [cytosol] + Phosphate [cytosol] + Phosphatidylglycerophosphate (dihexadec-9-enoyl, n-C16:1) [periplasm] | several | - | WP_010324990.1 or WP_076461991.1 | -
Phosphatidylglycerophosphate transport via ABC system (n-C18:0, periplasm) | ATP [cytosol] + H2O [cytosol] + Phosphatidylglycerophosphate (dioctadecanoyl, n-C18:0) [cytosol] => ADP [cytosol] + H+ [cytosol] + Phosphate [cytosol] + Phosphatidylglycerophosphate (dioctadecanoyl, n-C18:0) [periplasm] | several | - | WP_010324990.1 or WP_076461991.1 | -
Phosphatidylglycerophosphate transport via ABC system (n-C18:1, periplasm) | ATP [cytosol] + H2O [cytosol] + Phosphatidylglycerophosphate (dioctadec-11-enoyl, n-C18:1) [cytosol] => ADP [cytosol] + H+ [cytosol] + Phosphate [cytosol] + Phosphatidylglycerophosphate (dioctadec-11-enoyl, n-C18:1) [periplasm] | several | - | WP_010324990.1 or WP_076461991.1 | -
Phosphate transport in via three Na+ symporter (periplasm) | 3 Sodium [periplasm] + Phosphate [periplasm] => 3 Sodium [cytosol] + Phosphate [cytosol] | several | - | WP_076460286.1 | -
H+/Propionate symporter (periplasm) | H+ [periplasm] + Propionate (n-C3:0) [periplasm] => H+ [cytosol] + Propionate (n-C3:0) [cytosol] | several | - | WP_010325311.1 | -
Na+/Propionate symporter (periplasm) | Sodium [periplasm] + Propionate (n-C3:0) [periplasm] => Sodium [cytosol] + Propionate (n-C3:0) [cytosol] | several | - | WP_010325311.1 or WP_076465235.1 | -
L-proline transport via ABC system (periplasm) | ATP [cytosol] + H2O [cytosol] + L-Proline [periplasm] => ADP [cytosol] + H+ [cytosol] + Phosphate [cytosol] + L-Proline [cytosol] | several | - | (WP_010323720.1 and WP_010323721.1 and WP_010323723.1) or (WP_010323721.1 and WP_010323723.1 and WP_076461929.1) or (WP_076465398.1 and WP_076465401.1 and WP_076465404.1 and WP_083703157.1) | -
L-proline reversible transport via proton symport (periplasm) | H+ [periplasm] + L-Proline [periplasm] <=> H+ [cytosol] + L-Proline [cytosol] | several | - | - | -
L-Prolinylglycine (Pro-Gly) transport via ABC system (periplasm) | ATP [cytosol] + H2O [cytosol] + L-Prolinylglycine [periplasm] => ADP [cytosol] + H+ [cytosol] + Phosphate [cytosol] + L-Prolinylglycine [cytosol] | several | - | WP_010322746.1 and WP_010322747.1 and WP_010322748.1 and WP_010322749.1 and WP_076463938.1 | -
Na+/Proline-L symporter (periplasm) | Sodium [periplasm] + L-Proline [periplasm] => Sodium [cytosol] + L-Proline [cytosol] | several | - | WP_076465235.1 | -
Putrescine transport via ABC system (periplasm) | ATP [cytosol] + H2O [cytosol] + Putrescine [periplasm] => ADP [cytosol] + H+ [cytosol] + Phosphate [cytosol] + Putrescine [cytosol] | several | 3.6.3.31 | WP_076462701.1 or (WP_010321623.1 and WP_010321624.1 and WP_010321625.1 and WP_076464740.1) or (WP_010321623.1 and WP_010321624.1 and WP_010321625.1 and WP_076464743.1) | -
P XYLtpp | P-methyltoluene [periplasm] <=> P-methyltoluene [cytosol] | several | - | - | -
Pyruvate reversible transport via proton symport (periplasm) | H+ [periplasm] + Pyruvate [periplasm] <=> H+ [cytosol] + Pyruvate [cytosol] | several | - | WP_010325311.1 | -
Pyruvate transport via sodium symport | Sodium [periplasm] + Pyruvate [periplasm] => Sodium [cytosol] + Pyruvate [cytosol] | several | - | WP_010325311.1 | -
Salmochelin S4 transport via ABC system periplasm | ATP [cytosol] + H2O [cytosol] + Salmochelin-S4 [cytosol] => ADP [cytosol] + H+ [cytosol] + Phosphate [cytosol] + Salmochelin-S4 [periplasm] | several | - | WP_076465255.1 | -
Taurine transport via ABC system (periplasm) | ATP [cytosol] + H2O [cytosol] + Taurine [periplasm] => ADP [cytosol] + H+ [cytosol] + Phosphate [cytosol] + Taurine [cytosol] | several | 3.6.3.36 | (WP_010324506.1 and WP_076460580.1 and WP_076460582.1) or (WP_076460580.1 and WP_076460582.1 and WP_076461292.1) | -
L-tyrosine reversible transport via proton symport (periplasm) | H+ [periplasm] + L-Tyrosine [periplasm] <=> H+ [cytosol] + L-Tyrosine [cytosol] | several | - | WP_076464376.1 | -
UHBZ1t LPAREN pp RPAREN | H+ [periplasm] + 4-Hydroxybenzoate [periplasm] <=> 4-Hydroxybenzoate [cytosol] + H+ [cytosol] | several | - | WP_076460938.1 | -
L-valine transport via ABC system (periplasm) | ATP [cytosol] + H2O [cytosol] + L-Valine [periplasm] => ADP [cytosol] + H+ [cytosol] + Phosphate [cytosol] + L-Valine [cytosol] | several | - | (WP_076465398.1 and WP_076465401.1 and WP_076465404.1 and WP_083703157.1) or (WP_010322018.1 and WP_076462851.1 and WP_076463715.1 and WP_076463718.1 and WP_076463720.1) or (WP_010322639.1 and WP_010322640.1 and WP_010322643.1 and WP_076463384.1 and WP_076463386.1) or (WP_010322639.1 and WP_010322643.1 and WP_076460024.1 and WP_076463384.1 and WP_076463386.1) | -
L-arabinose transport via proton symport (periplasm) | L-Arabinose [periplasm] + H+ [periplasm] <=> L-Arabinose [cytosol] + H+ [cytosol] | several | - | - | -
L-arabinose transport via proton antiport (periplasm) | L-Arabinose [cytosol] + H+ [periplasm] => H+ [cytosol] + L-Arabinose [periplasm] | several | - | WP_076462442.1 | -
L-arginine transport via ABC system (periplasm) | ATP [cytosol] + H2O [cytosol] + L-Arginine [periplasm] => ADP [cytosol] + L-Arginine [cytosol] + H+ [cytosol] + Phosphate [cytosol] | several | 3.6.3.21 | (WP_076460139.1 and WP_076460141.1) or (WP_076465398.1 and WP_076465401.1 and WP_076465404.1 and WP_083703157.1) | -
Arginine/agmatine antiport (periplasm) | Agmatine [cytosol] + L-Arginine [periplasm] <=> L-Arginine [cytosol] + Agmatine [periplasm] | several | - | WP_076464900.1 | -
L-arginine transport out via proton antiport (cytoplasm to periplasm) | L-Arginine [cytosol] + H+ [periplasm] => H+ [cytosol] + L-Arginine [periplasm] | several | - | WP_076464138.1 | -
Arsenate reversible transport via symport (periplasm) | H+ [periplasm] + Arsenate [periplasm] <=> Arsenate [cytosol] + H+ [cytosol] | several | - | WP_076462464.1 | -
Arsenate transporter via sodium antiport (periplasm) | Arsenate [cytosol] + Sodium [periplasm] => Sodium [cytosol] + Arsenate [periplasm] | several | - | WP_076459924.1 | -
L-cysteine export via ABC system (cytoplasm to periplasm) | ATP [cytosol] + L-Cysteine [cytosol] + H2O [cytosol] => ADP [cytosol] + H+ [cytosol] + Phosphate [cytosol] + L-Cysteine [periplasm] | several | 3.6.3.21 | WP_076462513.1 and WP_076462514.1 | -
L-cysteine uptake via ABC system (periplasm) | ATP [cytosol] + H2O [cytosol] + L-Cysteine [periplasm] => ADP [cytosol] + L-Cysteine [cytosol] + H+ [cytosol] + Phosphate [cytosol] | several | 3.6.3.21 | WP_076460141.1 and WP_076461254.1 and WP_076465198.1 | -
L-cysteine export via facilitated transport | L-Cysteine [cytosol] => L-Cysteine [periplasm] | several | - | WP_010323095.1 or WP_076459999.1 or WP_076460107.1 or WP_076462935.1 | -
D-arabinose transport via proton symport (periplasm) | H+ [periplasm] + D Arabinose [periplasm] => H+ [cytosol] + D Arabinose [cytosol] | several | - | WP_076463242.1 | -
D-arabinose transport via proton antiport (periplasm) | H+ [periplasm] + D Arabinose [cytosol] => H+ [cytosol] + D Arabinose [periplasm] | several | - | WP_076460478.1 or WP_076462442.1 | -
Glutathione export via ABC system (cytoplasm to periplasm) | ATP [cytosol] + Reduced glutathione [cytosol] + H2O [cytosol] => ADP [cytosol] + H+ [cytosol] + Phosphate [cytosol] + Reduced glutathione [periplasm] | several | - | WP_083703028.1 or (WP_076462513.1 and WP_076462514.1) | -
Reduced glutathione via ABC system (periplasm) | ATP [cytosol] + H2O [cytosol] + Reduced glutathione [periplasm] => ADP [cytosol] + Reduced glutathione [cytosol] + H+ [cytosol] + Phosphate [cytosol] | several | - | (WP_010322746.1 and WP_076462524.1 and WP_076462688.1 and WP_076462689.1) or (WP_076462524.1 and WP_076462688.1 and WP_076462689.1 and WP_076464043.1) | -
Indole transport via proton symport, irreversible (periplasm) | H+ [cytosol] + Indole [cytosol] => H+ [periplasm] + Indole [periplasm] | several | - | WP_010322408.1 or (WP_076461532.1 and WP_076464032.1) or (WP_076463083.1 and WP_076464032.1) or (WP_076461537.1 and WP_076463083.1 and WP_076464032.1) | -
Indole transport via proton symport, reversible (periplasm) | H+ [periplasm] + Indole [periplasm] <=> H+ [cytosol] + Indole [cytosol] | several | - | - | -
Lactose transport via proton aniport (periplasm) | Lactose [cytosol] + H+ [periplasm] => H+ [cytosol] + Lactose [periplasm] | several | - | WP_076462442.1 | -
Lactose transport via proton symport (periplasm) | H+ [periplasm] + Lactose [periplasm] <=> H+ [cytosol] + Lactose [cytosol] | several | - | - | -
L-lysine transport via ABC system (periplasm) | ATP [cytosol] + H2O [cytosol] + L-Lysine [periplasm] => ADP [cytosol] + H+ [cytosol] + L-Lysine [cytosol] + Phosphate [cytosol] | several | 3.6.3.21 | (WP_076460139.1 and WP_076460141.1) or (WP_076460368.1 and WP_076460370.1 and WP_076460371.1 and WP_076460373.1) | -
L-lysine transport out via proton antiport (cytoplasm to periplasm) | L-Lysine [cytosol] + H+ [periplasm] => H+ [cytosol] + L-Lysine [periplasm] | several | - | WP_076464138.1 or WP_076464187.1 | -
Melibiose transport in via symport (periplasm) | H+ [periplasm] + Melibiose [periplasm] => H+ [cytosol] + Melibiose [cytosol] | several | - | WP_076462798.1 | -
Melibiose transport in via antiport (periplasm) | Melibiose [cytosol] + H+ [periplasm] => H+ [cytosol] + Melibiose [periplasm] | several | - | WP_076462442.1 | -
L-threonine transport via ABC system (periplasm) | ATP [cytosol] + H2O [cytosol] + L-Threonine [periplasm] => ADP [cytosol] + H+ [cytosol] + Phosphate [cytosol] + L-Threonine [cytosol] | several | - | (WP_010322639.1 and WP_010322640.1 and WP_010322643.1 and WP_076463384.1 and WP_076463386.1) or (WP_010322639.1 and WP_010322643.1 and WP_076460024.1 and WP_076463384.1 and WP_076463386.1) | -
L-threonine efflux transport via proton antiport (periplasm) | L-Threonine [cytosol] + H+ [periplasm] => H+ [cytosol] + L-Threonine [periplasm] | several | - | WP_076461967.1 | -

Genes: WP_076460938.1, WP_010323889.1, WP_010325311.1, WP_076460219.1, WP_010322639.1, WP_010322640.1, WP_010322643.1, WP_076463384.1, WP_076463386.1, WP_076460024.1, WP_010322746.1, WP_010322747.1, WP_010322748.1, WP_010322749.1, WP_076463938.1, WP_076462442.1, WP_076460139.1, WP_076460141.1, WP_076465398.1, WP_076465401.1, WP_076465404.1, WP_083703157.1, WP_076464900.1, WP_076464138.1, WP_076459924.1, WP_076462464.1, WP_010323720.1, WP_010323721.1, WP_010323723.1, WP_076461929.1, WP_076460641.1, WP_076462513.1, WP_076462514.1, WP_076461254.1, WP_076465198.1, WP_010323095.1, WP_076459999.1, WP_076460107.1, WP_076462935.1, WP_076463242.1, WP_076460478.1, WP_076460580.1, WP_076460582.1, WP_076461292.1, WP_076463556.1, WP_076465255.1, WP_010324912.1, WP_076463041.1, WP_076463042.1, WP_076463187.1, WP_076460918.1, WP_010322086.1, WP_076460765.1, WP_076460766.1, WP_083703028.1, WP_076462524.1, WP_076462688.1, WP_076462689.1, WP_076464043.1, WP_010322018.1, WP_076462851.1, WP_076463715.1, WP_076463718.1, WP_076463720.1, WP_010322408.1, WP_076461532.1, WP_076464032.1, WP_076463083.1, WP_076461537.1, WP_010324506.1, WP_010324990.1, WP_076461991.1, WP_076460368.1, WP_076460370.1, WP_076460371.1, WP_076460373.1, WP_076464187.1, WP_076462798.1, WP_010325362.1, WP_010322824.1, WP_076460286.1, WP_076465235.1, WP_076462701.1, WP_010321623.1, WP_010321624.1, WP_010321625.1, WP_076464740.1, WP_076464743.1, WP_076461967.1, WP_076464376.1